# Amino sugar and nucleotide sugar metabolism - Enterobacter asburiae L1
KEGG pathway eau00520
Organism: Enterobacter asburiae L1 (Prokaryotes > Bacteria > Enterobacteria > Enterobacter)
The steps and any description are KEGG's general ones. This genome's genes are matched to them by orthology.
Class: Metabolism > Glycan biosynthesis and metabolism

[UDP-MurNAc biosynthesis, Fru-6P => UDP-MurNAc (module M00995, complete in this genome)]
1. D-Fructose 6-phosphate => D-Glucosamine 6-phosphate. L-Glutamine + D-Fructose 6-phosphate <=> L-Glutamate + D-Glucosamine 6-phosphate (R00768, EC 2.6.1.16). Catalysed by glutamine---fructose-6-phosphate transaminase (isomerizing): DI57_18555.
2. D-Glucosamine 6-phosphate <=> alpha-D-Glucosamine 1-phosphate. alpha-D-Glucosamine 1-phosphate <=> D-Glucosamine 6-phosphate (R02060, EC 5.4.2.10). Catalysed by phosphoglucosamine mutase: glmM (DI57_21095).
3. alpha-D-Glucosamine 1-phosphate => N-Acetyl-alpha-D-glucosamine 1-phosphate. Acetyl-CoA + alpha-D-Glucosamine 1-phosphate <=> CoA + N-Acetyl-alpha-D-glucosamine 1-phosphate (R05332, EC 2.3.1.157). Catalysed by bifunctional UDP-N-acetylglucosamine pyrophosphorylase / glucosamine-1-phosphate N-acetyltransferase: glmU (DI57_18560).
4. N-Acetyl-alpha-D-glucosamine 1-phosphate => UDP-N-acetyl-alpha-D-glucosamine. UTP + N-Acetyl-alpha-D-glucosamine 1-phosphate <=> Diphosphate + UDP-N-acetyl-alpha-D-glucosamine (R00416, EC 2.7.7.23). Catalysed by bifunctional UDP-N-acetylglucosamine pyrophosphorylase / glucosamine-1-phosphate N-acetyltransferase: glmU.
5. UDP-N-acetyl-alpha-D-glucosamine => UDP-N-acetyl-3-(1-carboxyvinyl)-D-glucosamine. Phosphoenolpyruvate + UDP-N-acetyl-alpha-D-glucosamine <=> UDP-N-acetyl-3-(1-carboxyvinyl)-D-glucosamine + Orthophosphate (R00660, EC 2.5.1.7). Catalysed by UDP-N-acetylglucosamine 1-carboxyvinyltransferase: DI57_21020.
6. UDP-N-acetyl-3-(1-carboxyvinyl)-D-glucosamine => UDP-N-acetylmuramate. UDP-N-acetylmuramate + NAD+ <=> UDP-N-acetyl-3-(1-carboxyvinyl)-D-glucosamine + NADH + H+ (R03191, EC 1.3.1.98). Catalysed by UDP-N-acetylmuramate dehydrogenase: murB (DI57_19605). Alternatively: UDP-N-acetylmuramate + NADP+ <=> UDP-N-acetyl-3-(1-carboxyvinyl)-D-glucosamine + NADPH + H+ (R03192, EC 1.3.1.98). Catalysed by UDP-N-acetylmuramate dehydrogenase: murB.

[UDP-Glc biosynthesis, Glc => UDP-Glc (module M00549, complete in this genome)]
1. alpha-D-Glucose => alpha-D-Glucose 6-phosphate. ATP + alpha-D-Glucose <=> ADP + alpha-D-Glucose 6-phosphate (R01786, EC 2.7.1.2). Catalysed by glucokinase: glk (DI57_03305).
2. alpha-D-Glucose 6-phosphate <=> D-Glucose 1-phosphate. D-Glucose 1-phosphate <=> alpha-D-Glucose 6-phosphate (R00959, EC 5.4.2.2). Catalysed by phosphoglucomutase: DI57_12425.
3. D-Glucose 1-phosphate <=> UDP-glucose. UTP + D-Glucose 1-phosphate <=> Diphosphate + UDP-glucose (R00289, EC 2.7.7.9). Catalysed by UTP--glucose-1-phosphate uridylyltransferase: DI57_04615, DI57_06330.

[GDP-Man biosynthesis, Fru-6P => GDP-Man (module M01000, complete in this genome)]
1. D-Fructose 6-phosphate <=> D-Mannose 6-phosphate. D-Mannose 6-phosphate <=> D-Fructose 6-phosphate (R00772, EC 5.3.1.8). Catalysed by mannose-6-phosphate isomerase: DI57_09200.
2. D-Mannose 6-phosphate <=> D-Mannose 1-phosphate (R01818, EC 5.4.2.8). Catalysed by phosphomannomutase: DI57_04585.
3. D-Mannose 1-phosphate <=> GDP-mannose. GTP + D-Mannose 1-phosphate <=> Diphosphate + GDP-mannose (R00885, EC 2.7.7.13). Catalysed by mannose-1-phosphate guanylyltransferase: cpsB (DI57_04580).

[UDP-Gal biosynthesis, Gal => UDP-Gal (module M00554, complete in this genome)]
1. alpha-D-Galactose => alpha-D-Galactose 1-phosphate. ATP + alpha-D-Galactose <=> ADP + alpha-D-Galactose 1-phosphate (R01092, EC 2.7.1.6). Catalysed by galactokinase: DI57_12170.
2. alpha-D-Galactose 1-phosphate <=> UDP-alpha-D-galactose. UDP-glucose + alpha-D-Galactose 1-phosphate <=> D-Glucose 1-phosphate + UDP-alpha-D-galactose (R00955, EC 2.7.7.12). Catalysed by UDPglucose--hexose-1-phosphate uridylyltransferase: DI57_12165.

[UDP-GlcA/GalA biosynthesis, UDP-Glc => UDP-GlcA => UDP-GalA (module M00999, complete in this genome)]
1. UDP-glucose => UDP-glucuronate. UDP-glucose + H2O + 2 NAD+ <=> UDP-glucuronate + 2 NADH + 2 H+ (R00286, EC 1.1.1.22). Catalysed by UDPglucose 6-dehydrogenase: DI57_04690.
2. UDP-glucuronate <=> UDP-D-galacturonate (R01385, EC 5.1.3.6). Catalysed by UDP-glucuronate 4-epimerase: DI57_04695.

[Further reactions]
- 1,6-Anhydro-N-acetyl-beta-muramate => N-Acetylmuramic acid 6-phosphate. ATP + 1,6-Anhydro-N-acetyl-beta-muramate + H2O <=> ADP + N-Acetylmuramic acid 6-phosphate (R12755, EC 2.7.1.170). Catalysed by anhydro-N-acetylmuramic acid kinase: anmK (DI57_09325).
- N-Acetyl-D-glucosamine => N-Acetyl-D-glucosamine 6-phosphate. ATP + N-Acetyl-D-glucosamine <=> ADP + N-Acetyl-D-glucosamine 6-phosphate (R01201, EC 2.7.1.59). Catalysed by N-acetylglucosamine kinase: DI57_10185.
- UDP-glucose <=> UDP-alpha-D-galactose (R00291, EC 5.1.3.2). Catalysed by UDP-glucose 4-epimerase: DI57_12160.
- D-Glucosamine 6-phosphate => D-Fructose 6-phosphate. D-Glucosamine 6-phosphate + H2O <=> D-Fructose 6-phosphate + Ammonia (R00765, EC 3.5.99.6). Catalysed by glucosamine-6-phosphate deaminase: nagB (DI57_12475).
- UDP-N-acetyl-alpha-D-glucosamine <=> UDP-N-acetyl-D-mannosamine (R00420, EC 5.1.3.14). Catalysed by UDP-N-acetylglucosamine 2-epimerase (non-hydrolysing): DI57_19295.
- Chitin => N-Acetyl-D-glucosamine. Chitin + H2O <=> N-Acetyl-D-glucosamine + Chitin (R01206, EC 3.2.1.14). Catalysed by chitinase: DI57_11450.
- N-Acetyl-D-mannosamine 6-phosphate <=> N-Acetyl-D-glucosamine 6-phosphate. N-Acetyl-D-glucosamine 6-phosphate <=> N-Acetyl-D-mannosamine 6-phosphate (R02087, EC 5.1.3.9). Catalysed by N-acylglucosamine-6-phosphate 2-epimerase: DI57_01425.
- N-Acetyl-D-glucosamine 6-phosphate => D-Glucosamine 6-phosphate. N-Acetyl-D-glucosamine 6-phosphate + H2O <=> D-Glucosamine 6-phosphate + Acetate (R02059, EC 3.5.1.25). Catalysed by N-acetylglucosamine-6-phosphate deacetylase: nagA (DI57_12480).
- N-Acetyl-D-glucosamine => N-Acetyl-D-glucosamine 6-phosphate. Protein N(pi)-phospho-L-histidine + N-Acetyl-D-glucosamine <=> Protein histidine + N-Acetyl-D-glucosamine 6-phosphate (R05199, EC 2.7.1.193). Catalysed by sugar PTS system EIIA component: DI57_03170; N-acetylglucosamine PTS system EIICBA or EIICB component: DI57_12470.
- Chitin => Chitobiose. Chitin + H2O <=> Chitobiose + Chitin (R02334, EC 3.2.1.14). Catalysed by chitinase: DI57_11450.
- Chitobiose => N-Acetyl-D-glucosamine. Chitobiose + H2O <=> 2 N-Acetyl-D-glucosamine (R00022, EC 3.2.1.52). Catalysed by beta-N-acetylhexosaminidase: DI57_10245; hexosaminidase: DI57_16095.
- N-Acetylmuramic acid 6-phosphate <=> N-Acetyl-D-glucosamine 6-phosphate. (R)-Lactate + N-Acetyl-D-glucosamine 6-phosphate <=> N-Acetylmuramic acid 6-phosphate + H2O (R08555, EC 4.2.1.126). Catalysed by N-acetylmuramic acid 6-phosphate etherase: murQ (DI57_02585), DI57_04995.
- N-Acetylmuramate => N-Acetylmuramic acid 6-phosphate. N-Acetylmuramate + Protein N(pi)-phospho-L-histidine <=> N-Acetylmuramic acid 6-phosphate + Protein histidine (R08559, EC 2.7.1.192). Catalysed by sugar PTS system EIIA component: DI57_03170.
- alpha-D-Glucose 6-phosphate <=> beta-D-Fructose 6-phosphate (R02740, EC 5.3.1.9). Catalysed by glucose-6-phosphate isomerase: pgi (DI57_17295).
- alpha-D-Glucose 6-phosphate <=> D-Fructose 6-phosphate (R13199, EC 5.3.1.9). Catalysed by glucose-6-phosphate isomerase: pgi.
- D-Glucose 1-phosphate <=> ADP-glucose. ATP + D-Glucose 1-phosphate <=> Diphosphate + ADP-glucose (R00948, EC 2.7.7.27). Catalysed by glucose-1-phosphate adenylyltransferase: glgC (DI57_20010).
- D-Glucose 1-phosphate => dTDP-glucose. dTTP + D-Glucose 1-phosphate <=> Diphosphate + dTDP-glucose (R02328, EC 2.7.7.24). Catalysed by glucose-1-phosphate thymidylyltransferase: DI57_04675.
- 1,4-beta-D-Xylan => D-Xylose. D-Xylose + 1,4-beta-D-Xylan <=> 1,4-beta-D-Xylan + H2O (R01433, EC 3.2.1.37). Catalysed by xylan 1,4-beta-xylosidase: DI57_16030.
- D-Mannose => D-Mannose 6-phosphate. Protein N(pi)-phospho-L-histidine + D-Mannose <=> Protein histidine + D-Mannose 6-phosphate (R02630, EC 2.7.1.191). Catalysed by mannose PTS system EIIAB component: DI57_05750; mannose PTS system EIIC component: DI57_05745; mannose PTS system EIID component: DI57_05740.
- D-Fructose => D-Fructose 6-phosphate. ATP + D-Fructose <=> ADP + D-Fructose 6-phosphate (R00760, EC 2.7.1.4). Catalysed by fructokinase: DI57_07415, DI57_13895.
- D-Glucose => alpha-D-Glucose 6-phosphate. Protein N(pi)-phospho-L-histidine + D-Glucose <=> Protein histidine + alpha-D-Glucose 6-phosphate (R02738, EC 2.7.1.199). Catalysed by sugar PTS system EIIA component: DI57_03170; glucose PTS system EIICB or EIICBA component: DI57_10275; maltose/glucose PTS system EIICB component: DI57_01420, DI57_02745, DI57_09230; glucose PTS system EIICBA or EIICB component: DI57_13285.
- N-Acetyl-D-galactosamine => N-Acetyl-D-galactosamine 6-phosphate. N-Acetyl-D-galactosamine + Protein N(pi)-phospho-L-histidine <=> N-Acetyl-D-galactosamine 6-phosphate + Protein histidine (R08366, EC 2.7.1.-). Catalysed by N-acetylgalactosamine PTS system EIIA component: DI57_21265; N-acetylgalactosamine PTS system EIIB component: DI57_21280; N-acetylgalactosamine PTS system EIIC component: DI57_21275; N-acetylgalactosamine PTS system EIID component: DI57_21270.
- N-Acetyl-D-galactosamine 6-phosphate => D-Galactosamine 6-phosphate. N-Acetyl-D-galactosamine 6-phosphate + H2O <=> D-Galactosamine 6-phosphate + Acetate (R05168, EC 3.5.1.-). Catalysed by N-acetylgalactosamine-6-phosphate deacetylase: DI57_21260.
- D-Galactosamine => D-Galactosamine 6-phosphate. D-Galactosamine + Protein N(pi)-phospho-L-histidine <=> D-Galactosamine 6-phosphate + Protein histidine (R08367, EC 2.7.1.-). Catalysed by N-acetylgalactosamine PTS system EIIA component: DI57_21265.

[Modules complete in this genome]
- UDP-Glc biosynthesis, Glc => UDP-Glc (M00549)
- UDP-Gal biosynthesis, Gal => UDP-Gal (M00554)
- UDP-GlcNAc biosynthesis, prokaryotes, Fru-6P => UDP-GlcNAc (M00909)
- UDP-MurNAc biosynthesis, Fru-6P => UDP-MurNAc (M00995)
- UDP-GlcA/GalA biosynthesis, UDP-Glc => UDP-GlcA => UDP-GalA (M00999)
- GDP-Man biosynthesis, Fru-6P => GDP-Man (M01000)
